A KEGG organism pathway
Organism: Usitatibacter rugosus (Prokaryotes > Bacteria > Betaproteobacteria > Usitatibacter)
Derived from the reference map by orthology, which does not show that the pathway is active here.

Genes
rpoB (DSM104443_03653): DNA-directed RNA polymerase subunit beta [K03043; EC 2.7.7.6]
rpoC (DSM104443_03652): DNA-directed RNA polymerase subunit beta' [K03046; EC 2.7.7.6]
rpoA (DSM104443_03620): DNA-directed RNA polymerase subunit alpha [K03040; EC 2.7.7.6]
rpoZ (DSM104443_00094): DNA-directed RNA polymerase subunit omega [K03060; EC 2.7.7.6]

Name of this pathway: RNA polymerase - Usitatibacter rugosus
KEGG pathway uru03020
Class: Genetic Information Processing > Transcription
